Organism: Cephaloticoccus capnophilus. Proteins placed by automatic annotation (unreviewed entries).

Sub-pathway: 5-aminolevulinate from L-glutamyl-tRNA(Glu)
Step 1 of 2: glutamyl-tRNA reductase (EC 1.2.1.70). Genes: hemA (AXK12_05385, A0A139SLI4)
  (S)-4-amino-5-oxopentanoate + tRNA(Glu) + NADP(+) = L-glutamyl-tRNA(Glu) + NADPH + H(+) [RHEA:12344]
Step 2 of 2: glutamate-1-semialdehyde 2,1-aminomutase (EC 5.4.3.8). Genes: hemL (AXK12_08080, A0A139SHG4)
  (S)-4-amino-5-oxopentanoate = 5-aminolevulinate [RHEA:14265]

Sub-pathway: coproporphyrinogen-III from 5-aminolevulinate
Step 1 of 4: porphobilinogen synthase (EC 4.2.1.24). Genes: AXK12_02335 (A0A139SR74)
  2 5-aminolevulinate = porphobilinogen + 2 H2O + H(+) [RHEA:24064]
Step 3 of 4: uroporphyrinogen-III synthase (EC 4.2.1.75). Genes: AXK12_01150 (A0A139STL4)
  hydroxymethylbilane = uroporphyrinogen III + H2O [RHEA:18965]
Step 4 of 4: uroporphyrinogen decarboxylase (EC 4.1.1.37). Genes: hemE (AXK12_02415, A0A139SQY7)
  uroporphyrinogen III + 4 H(+) = coproporphyrinogen III + 4 CO2 [RHEA:19865]

Sub-pathway: protoporphyrinogen-IX from coproporphyrinogen-III (AdoMet route)
Step 1 of 1: coproporphyrinogen dehydrogenase (EC 1.3.98.3). Genes: AXK12_07700 (A0A139SIE2)
  coproporphyrinogen III + 2 S-adenosyl-L-methionine = protoporphyrinogen IX + 2 5'-deoxyadenosine + 2 L-methionine + 2 CO2 [RHEA:15425]

Sub-pathway: protoporphyrinogen-IX from coproporphyrinogen-III (O2 route)
Step 1 of 1: coproporphyrinogen oxidase (EC 1.3.3.3). Genes: hemF (AXK12_02420, A0A139SRB3)
  coproporphyrinogen III + O2 + 2 H(+) = protoporphyrinogen IX + 2 CO2 + 2 H2O [RHEA:18257]

Pathway: protoporphyrin-IX biosynthesis (porphyrin-containing compound metabolism) in Cephaloticoccus capnophilus.
